Organism: Fusarium duplospermum. Proteins placed by automatic annotation (unreviewed entries).

Member: molybdopterin-synthase adenylyltransferase (EC 2.7.7.80); molybdopterin synthase sulfurtransferase (EC 2.8.1.11). Genes: uba4 (CEP54_001144, A0A428R2Y6)
  [molybdopterin-synthase sulfur-carrier protein]-C-terminal Gly-Gly + ATP + H(+) = [molybdopterin-synthase sulfur-carrier protein]-C-terminal Gly-Gly-AMP + diphosphate [RHEA:43616]
  [molybdopterin-synthase sulfur-carrier protein]-C-terminal Gly-Gly-AMP + S-sulfanyl-L-cysteinyl-[cysteine desulfurase] + AH2 = [molybdopterin-synthase sulfur-carrier protein]-C-terminal-Gly-aminoethanethioate + L-cysteinyl-[cysteine desulfurase] + A + AMP + 2 H(+) [RHEA:48612]
Member: tRNA carboxymethyluridine synthase (EC 2.3.1.311). Genes: CEP54_000144 (A0A428R8U4)
  uridine(34) in tRNA + acetyl-CoA + S-adenosyl-L-methionine + H2O = 5-(carboxymethyl)uridine(34) in tRNA + 5'-deoxyadenosine + L-methionine + CoA + 2 H(+) [RHEA:61020]
Other members. Genes: CEP54_011787 (A0A428PCF6), CEP54_009310 (A0A428PR85), CEP54_007755 (A0A428PZN5), URM1 (CEP54_007754, A0A428PZQ1), NCS2 (CEP54_007440, A0A428Q1J7), CEP54_006824 (A0A428Q4V2), NCS6 (CEP54_005658, A0A428QB15), CEP54_002051 (A0A428QXL9), CEP54_002050 (A0A428QXT4)

Pathway: 5-methoxycarbonylmethyl-2-thiouridine-tRNA biosynthesis (trna modification) in Fusarium duplospermum.
